MapMan bin: Lipid metabolism > fatty acid biosynthesis > plastidial fatty acid synthase (ptFAS) system > termination of fatty acid chains > oleoyl-ACP thioesterase (FATA)
Species: Allium sativum
Database: MapMan bin assignment (PLAZA 5.0)
Identifier: 5.1.4.7.1
Parent bin: Lipid metabolism > fatty acid biosynthesis > plastidial fatty acid synthase (ptFAS) system > termination of fatty acid chains

Genes assigned to this bin (3):
- Asa4G02446
- Asa8G00117
- Asa1G02761
